A KEGG organism pathway
Organism: Myotis daubentonii (Daubenton's bat) (Eukaryotes > Animals > Mammals > Chiroptera)
The steps and any description are KEGG's general ones. This genome's genes are matched to them by orthology.

Interactions and regulation (reference wiring, genes placed by orthology):
  NRCAM binds NRCAM.
  NRCAM activates PLXNA2 group (PLXNA2, PLXNA3, PLXNA1, PLXNA4), ANK2/ANK3, EZR and KCNQ2/KCNQ3.
  ANK2/ANK3 binds SPTBN1 group (SPTBN1, SPTBN4, SPTAN1, SPTBN2).
  EZR binds ACTG1/ACTB.
  F11R binds F11R.
  F11R activates AFDN, RAPGEF6/RAPGEF2, the complex of PARD3 + PARD6A/PARD6B/PARD6G + PRKCI and TJP1/TJP2.
  RAPGEF6/RAPGEF2 activates RAP1A/RAP1B/132225178 [RAP1B].
  AFDN activates RAP1A/RAP1B/132225178 [RAP1B].
  NFASC binds NRCAM.
  CNTN1 binds NRCAM.
  GLDN binds NRCAM.
  NTN1 binds DCC.
  DCC activates PTK2, NCK1, PAK1 and PLCG1/PLCG2.
  PTK2 activates FYN/SRC.
  FYN/SRC activates RHOA/132216059 [RHOA]/132240692 [RHOA].
  PLCG1/PLCG2 activates D-myo-Inositol 1,4,5-trisphosphate.
  PAK1 activates CDC42/132231587 [CDC42] and RAC1/132217017 [RAC1].
  NCK1 activates CDC42/132231587 [CDC42] and RAC1/132217017 [RAC1].
  NTN1 binds the complex of UNC5B group (UNC5B, UNC5C, UNC5D, UNC5A) + DCC.
  The complex of UNC5B group + DCC activates PTPN11.
  SRC activates the complex of UNC5B group + DCC by phosphorylation.
  PTK2 activates the complex of UNC5B group + DCC by phosphorylation.
  ITGA5/ITGB3 binds F11R.
  ITGAL/ITGB2 binds F11R.
  JAM2/JAM3 binds JAM2.
  JAM2 activates the complex of PARD3 + PARD6A/PARD6B/PARD6G + PRKCI and TJP1/TJP2.
  ITGA4/ITGB1 binds JAM2.
  JAM2/JAM3 binds JAM3.
  JAM3 activates the complex of PARD3 + PARD6A/PARD6B/PARD6G + PRKCI and TJP1/TJP2.
  CXADR binds JAM3.
  ITGB2/132232699 [ITGAM]/132232700 [ITGAM] binds JAM3.
  L1CAM binds L1CAM.
  L1CAM activates KDR, FGFR1, the complex of NRP1 + PLXNA2 group, ANK2/ANK3 and EZR.
  CNTN1 binds L1CAM.
  GLDN binds NFASC.
  NFASC activates ANK2/ANK3, EZR and SCN8A.
  SLIT1/SLIT2 binds ROBO1/ROBO2.
  ROBO1/ROBO2 activates ABL1.
  ROBO1/ROBO2 inhibits AKT2 group (AKT2, AKT3, AKT1, 132234607 [AKT]).
  ABL1 inhibits CTNNB1 by phosphorylation.
  CTNNB1 binds CDH2.
  AKT2 group inhibits GSK3B by phosphorylation.
  GSK3B inhibits CTNNB1 by phosphorylation.
  ROBO3 activates ROBO1/ROBO2.
  ITGAX/ITGB2 binds JAM3.
  ITGA5/ITGB3 binds JAM3.
  IGSF5 binds IGSF5.
  IGSF5 activates MAGI1.
  JAML/JAM3 binds CXADR.
  CXADR activates TJP1, MPDZ, MAGI1 and RAPGEF6.
  MAGI1 activates RAP1A/RAP1B/132225178 [RAP1B].
  RAPGEF6 activates RAP1A/RAP1B/132225178 [RAP1B].
  CXADR binds CXADR.
  NRCAM binds NFASC.
  The complex of CNTNAP1 + CNTN1 binds NFASC.
  SLIT2 binds ROBO2.
  ROBO2 inhibits NCK1.
  NCK1 activates the complex of WASL + PAK4 group (PAK4, PAK6, PAK1, PAK2, PAK3, PAK5).
  The complex of WASL + PAK4 group activates ACTG1/ACTB.
  NPHS1 activates NCK1.
  ESAM binds ESAM.
  ESAM activates MAGI1.
  CLMP binds CLMP.
  CLMP activates TJP1.
  JAML binds JAML.
  CXADR binds JAML.
  CNTN1 binds CNTN1.
  CNTN1 activates EPB41L2/EPB41L1/EPB41L3 and FYN.
  EPB41L2/EPB41L1/EPB41L3 binds SPTAN1/SPTBN2.
  NFASC binds CNTN1.
  L1CAM binds CNTN1.
  NRCAM binds CNTN1.
  PTPRZ1 binds CNTN1.
  CNTNAP1 activates CNTN1.
  SLIT2 binds the complex of ROBO1 + ROBO4.
  The complex of ROBO1 + ROBO4 activates UNC5B group, CDC42/132231587 [CDC42], PXN and GIT1.
  UNC5B group inhibits KDR.
  GIT1 inhibits ARF6.
  ARF6 activates RAC1/132217017 [RAC1].
  PXN inhibits ARF6.
  CDC42/132231587 [CDC42] activates BAIAP2.
  BAIAP2 indirectly activates ACTG1/ACTB.
  ITGA4/ITGB1 binds JAML.
  PTPRD group (PTPRD, PTPRF, PTPRS, 132223545 [PTPRS]) binds PTPRD group.
  PTPRD group activates PPFIA3 group (PPFIA3, PPFIA4, PPFIA2, PPFIA1), the complex of CASKIN2/CASKIN1 + CASK and TRIO.
  PPFIA3 group activates ERC1, RIMS1, GIT1 and GRIP2/GRIP1.
  TRIO activates RHOA/132216059 [RHOA]/132240692 [RHOA] and RAC1/132217017 [RAC1].
  LRRC4B binds PTPRD group.
  LRRC4C binds PTPRF.
  NPHS1 binds NPHS1.
  NPHS1 activates CD2AP/132232615 [CD2AP], TJP1, NCK1/NCK2 and the complex of PARD3 + PARD6A/PARD6B/PARD6G + PRKCI.
  NCK1/NCK2 indirectly activates WASL.
  WASL indirectly activates ARPC5L group (ARPC5L, ARPC5, ARPC4, ARPC3, ARPC1B, ARPC1A, ACTR3, ACTR3B, ACTR2, ARPC2, 132242522 [ARPC1A_B]).
  ARPC5L group activates ACTG1/ACTB.
  TJP1 indirectly activates MAGI1/MAGI2.
  MAGI1/MAGI2 activates ACTG1/ACTB.
  CD2AP/132232615 [CD2AP] indirectly activates NPHS2.
  NPHS2 activates TRPC6 and ACTG1/ACTB.
  NTRK3 binds PTPRS/132223545 [PTPRS].
  PTPRS/132223545 [PTPRS] activates CTNNB1 by dephosphorylation.
  CTNNB1 binds CDH1.
  SLITRK1 group (SLITRK1, SLITRK5, SLITRK6, SLITRK2) binds PTPRS/132223545 [PTPRS].
  IL1RAPL2/IL1RAPL1 binds PTPRD.
  PTPRD activates MTSS2/MTSS1.
  IL1RAP binds PTPRD.
  NLGN2 group (NLGN2, NLGN4X, NLGN3, NLGN1) binds PTPRD.
  MPZ binds MPZ.
  MPZ activates 132219893 [PMP2], PMP22 and MBP.
  FGA/FGB/FGG binds ICAM1.
  ICAM1 indirectly activates PRKCA/PRKCB/PRKCG via Calcium cation.
  ICAM1 indirectly activates RHOA group (RHOA, RAC1, 132216059 [RHOA], 132240692 [RHOA], 132217017 [RAC1]).
  ICAM1 activates MSN/RDX/EZR and ACTN4/ACTN1.
  RHOA group indirectly activates PTK2, BCAR1, PXN and MYLK3 group (MYLK3, MYLK, MYLK4, MYLK2, 132228358 [MYLK]).
  RHOA group activates MSN/RDX/EZR and ACTN4/ACTN1.
  ACTN4/ACTN1 binds ACTG1/ACTB.
  MSN/RDX/EZR binds ACTG1/ACTB.
  PRKCA/PRKCB/PRKCG indirectly activates MAPK11 group (MAPK11, MAPK12, MAPK13, MAPK14), MAPK8/MAPK10/MAPK9 and MAPK1/MAPK3.
  ITGB2/132232699 [ITGAM]/132232700 [ITGAM] binds ICAM1 and ICAM2.
  ICAM2 activates MSN/RDX/EZR and ACTN4/ACTN1.
  ITGAL/ITGB2 binds ICAM1, ICAM2 and ICAM3.
  ICAM3 activates MSN/RDX/EZR and ACTN4/ACTN1.
  SLITRK1/SLITRK3/SLITRK2 binds PTPRD.
  NECTIN3/NECTIN1/NECTIN4 binds NECTIN1.
  NECTIN1 activates AFDN.
  AFDN activates LMO7, SSX2IP, ACTN4/ACTN1, SORBS1, VCL and CDC42/132231587 [CDC42].
  SSX2IP activates ACTG1/ACTB.
  LMO7 activates ACTG1/ACTB.
  ACTN4/ACTN1 activates ACTG1/ACTB.
  CDC42/132231587 [CDC42] indirectly activates IQGAP1.
  RAP1A/RAP1B/132225178 [RAP1B] indirectly activates IQGAP1.
  SORBS1 activates ACTG1/ACTB.
  VCL activates ACTG1/ACTB.
  CD96 binds NECTIN1.
  NECTIN3/NECTIN2 binds NECTIN2.
  NECTIN2 activates AFDN.
  TIGIT binds NECTIN2.
  GD1b/D-Galactosyl-N-acetyl-D-galactosaminyl-(N-acetylneuraminyl)-D-galactosyl-D-glucosylceramide/N-Acetylneuraminyl-D-galactosyl-N-acetyl-D-galactosaminyl-(N-acetylneuraminyl)-D-galactosyl-D-glucosylceramide binds MAG.
  MAG activates TUBAL3 group (TUBAL3, TUBA1B, PEX26, TUBA4A, TUBB4B, TUBB3, TUBB4A, TUBB, TUBB1, TUBB6, 132221234 [TUBA], 132221939 [TUBA], 132222152 [TUBA], 132227545 [TUBA], 132227546 [TUBA], 132238261 [TUBA], 132242946 [TUBA], 132230668 [TUBB], 132230669 [TUBB]) and DYNLL2/DYNLL1/132223667 [DYNLL].
  132234658 [CLEC4L_M] binds ICAM2 and ICAM3.
  SLAMF1 binds SLAMF1.
  SLAMF1 activates SH2D1A, PTPN6/PTPN11, INPP5D and CSK.
  SH2D1A activates FYN/LCK.
  FYN/LCK activates PRKCQ and INPP5D by phosphorylation.
  INPP5D indirectly activates DOK2.
  DOK2 indirectly activates RASA1.
  CD244/132220979 [CD244] binds CD48.
  CD48 activates SH2D1A, PTPN6/PTPN11, INPP5D and CSK.
  NECTIN3 group (NECTIN3, NECTIN1, NECTIN2, NECTIN4) binds NECTIN3.
  NECTIN3 activates AFDN.
  TIGIT binds NECTIN3.
  NECTIN1/NECTIN4 binds NECTIN4.
  NECTIN4 activates AFDN.
  CADM4 group (CADM4, CADM1, CADM2, CADM3, NECTIN1) binds CADM3.
  CADM3 activates CASK, MPP3/PALS2 and EPB41L2/EPB41L1/EPB41L3.
  MPP3/PALS2 indirectly activates ACTG1/ACTB.
  CASK indirectly activates ACTG1/ACTB.
  EPB41L2/EPB41L1/EPB41L3 indirectly activates ACTG1/ACTB.
  CADM1 group (CADM1, CADM2, NECTIN3, CADM3) binds CADM1.
  CADM1 activates CASK, MPP3/PALS2 and EPB41L2/EPB41L1/EPB41L3.
  CD2 binds CD48.
  CD48 binds CD244/132220979 [CD244].
  CD244/132220979 [CD244] activates SH2D1A, PTPN6/PTPN11, INPP5D and CSK.
  CD84 binds CD84.
  CD84 activates SH2D1A, PTPN6/PTPN11, INPP5D and CSK.
  SLAMF6 binds SLAMF6.
  SLAMF6 activates SH2D1A, PTPN6/PTPN11, INPP5D and CSK.
  FYN activates PLCG1/PLCG2 by phosphorylation.
  PLCG1/PLCG2 indirectly activates Calcium cation.
  PLCG1/PLCG2 indirectly activates MAPK1/MAPK3.
  CRTAM binds CADM1.
  GRB2 activates LCP2.
  GRB2 indirectly activates PIK3R3 group (PIK3R3, PIK3R1, PIK3R2, PIK3CB, PIK3CA, PIK3CD).
  PIK3R3 group indirectly activates AKT2 group.
  AKT2 group inhibits FOXO1 by phosphorylation.
  LCP2 indirectly activates VAV2/VAV3/VAV1.
  VAV2/VAV3/VAV1 indirectly activates PLCG1/PLCG2.
  CD80 binds CD28.
  CD28 activates PIK3R3 group and GRB2.
  PIK3R3 group indirectly activates PDPK1.
  PDPK1 indirectly activates AKT2 group.
  CD86 binds CD28.
  NECTIN3/NECTIN2 binds TIGIT.
  TIGIT activates GRB2.
  GRB2 activates INPP5D.
  INPP5D indirectly inhibits MAP2K1/MAP2K2, PIK3R3 group and TRAF6.
  NECTIN1 binds CD96.
  CD96 activates GRB2.

Genes:
  MYLK3 (132217627): myosin light chain kinase 3 isoform X1 [K00907; EC 2.7.11.18]
  132228358: myosin-light-chain kinase [K00907; EC 2.7.11.18]
  MYLK (132230328): myosin light chain kinase, smooth muscle isoform X1 [K00907; EC 2.7.11.18]
  MYLK4 (132230648): myosin light chain kinase family member 4 isoform X1 [K00907; EC 2.7.11.18]
  MYLK2 (132239493): myosin light chain kinase 2, skeletal/cardiac muscle [K00907; EC 2.7.11.18]
  PIK3CB (132215517): phosphatidylinositol 4,5-bisphosphate 3-kinase catalytic subunit beta isoform isoform X1 [K00922; EC 2.7.1.153]
  PIK3CA (132230128): phosphatidylinositol 4,5-bisphosphate 3-kinase catalytic subunit alpha isoform isoform X1 [K00922; EC 2.7.1.153]
  PIK3CD (132231710): phosphatidylinositol 4,5-bisphosphate 3-kinase catalytic subunit delta isoform isoform X1 [K00922; EC 2.7.1.153]
  PLCG1 (132239948): 1-phosphatidylinositol 4,5-bisphosphate phosphodiesterase gamma-1 isoform X1 [K01116; EC 3.1.4.11]
  CTNNB1 (132215742): catenin beta-1 isoform X1 [K02105]
  PIK3R3 (132231240): phosphatidylinositol 3-kinase regulatory subunit gamma isoform X1 [K02649]
  PIK3R1 (132233575): phosphatidylinositol 3-kinase regulatory subunit alpha isoform X1 [K02649]
  PIK3R2 (132234815): phosphatidylinositol 3-kinase regulatory subunit beta [K02649]
  PRKCA (132218608): protein kinase C alpha type isoform X1 [K02677; EC 2.7.11.13]
  GSK3B (132230375): glycogen synthase kinase-3 beta isoform X1 [K03083; EC 2.7.11.26]
  INPP5D (132238367): phosphatidylinositol 3,4,5-trisphosphate 5-phosphatase 1 [K03084; EC 3.1.3.86]
  TRAF6 (132241254): TNF receptor-associated factor 6 isoform X1 [K03175; EC 2.3.2.27]
  FGA (132236135): fibrinogen alpha chain [K03903]
  FGB (132235449): fibrinogen beta chain [K03904]
  FGG (132235448): fibrinogen gamma chain isoform X1 [K03905]
  PARD3 (132211126): partitioning defective 3 homolog isoform X1 [K04237]
  RASA1 (132233445): ras GTPase-activating protein 1 isoform X1 [K04352]
  RAP1A (132220747): ras-related protein Rap-1A isoform X1 [K04353]
  FGFR1 (132228629): fibroblast growth factor receptor 1 isoform X1 [K04362; EC 2.7.10.1]
  GRB2 (132219091): growth factor receptor-bound protein 2 isoform X1 [K04364]
  MAP2K1 (132235370): dual specificity mitogen-activated protein kinase kinase 1 [K04368; EC 2.7.12.2]
  MAP2K2 (132235183): dual specificity mitogen-activated protein kinase kinase 2 isoform X1 [K04369; EC 2.7.12.2]
  MAPK1 (132222289): mitogen-activated protein kinase 1 [K04371; EC 2.7.11.24]
  MAPK3 (132232782): mitogen-activated protein kinase 3 [K04371; EC 2.7.11.24]
  132217017: Ras-related C3 botulinum toxin substrate 1 [K04392]
  RAC1 (132236015): ras-related C3 botulinum toxin substrate 1 isoform X1 [K04392]
  CDC42 (132231564): cell division control protein 42 homolog isoform X1 [K04393]
  132231587: cell division control protein 42 [K04393]
  PAK1 (132240766): serine/threonine-protein kinase PAK 1 [K04409; EC 2.7.11.1]
  PAK2 (132230275): serine/threonine-protein kinase PAK 2 [K04410; EC 2.7.11.1]
  MAPK8 (132214715): mitogen-activated protein kinase 8 isoform X1 [K04440; EC 2.7.11.24]
  MAPK10 (132216708): mitogen-activated protein kinase 10 isoform X1 [K04440; EC 2.7.11.24]
  MAPK9 (132234601): mitogen-activated protein kinase 9 isoform X1 [K04440; EC 2.7.11.24]
  MAPK11 (132226843): mitogen-activated protein kinase 11 isoform X1 [K04441; EC 2.7.11.24]
  MAPK12 (132226858): mitogen-activated protein kinase 12 isoform X1 [K04441; EC 2.7.11.24]
  MAPK13 (132237408): mitogen-activated protein kinase 13 [K04441; EC 2.7.11.24]
  MAPK14 (132237411): mitogen-activated protein kinase 14 isoform X1 [K04441; EC 2.7.11.24]
  AKT2 (132216889): RAC-beta serine/threonine-protein kinase [K04456; EC 2.7.11.1]
  AKT3 (132222407): RAC-gamma serine/threonine-protein kinase isoform X1 [K04456; EC 2.7.11.1]
  AKT1 (132228444): LOW QUALITY PROTEIN: RAC-alpha serine/threonine-protein kinase [K04456; EC 2.7.11.1]
  132234607: RAC serine/threonine-protein kinase [K04456; EC 2.7.11.1]
  RHOA (132215861): transforming protein RhoA [K04513]
  132216059: Ras homolog gene family, member A [K04513]
  132240692: Ras homolog gene family, member A [K04513]
  APP (132230003): amyloid beta A4 protein [K04520]
  IL1RAP (132230235): interleukin-1 receptor accessory protein isoform X1 [K04723]
  SCN8A (132227608): voltage-gated sodium channel type VIII alpha [K04840]
  KCNA1 (132228029): potassium voltage-gated channel Shaker-related subfamily A member 1 [K04874]
  KCNA2 (132221382): potassium voltage-gated channel Shaker-related subfamily A member 2 [K04875]
  KCNA4 (132241086): potassium voltage-gated channel Shaker-related subfamily A member 4 [K04877]
  KCNA6 (132228030): potassium voltage-gated channel Shaker-related subfamily A member 6 [K04879]
  KCNQ2 (132239142): potassium voltage-gated channel KQT-like subfamily member 2 [K04927]
  KCNQ3 (132219757): potassium voltage-gated channel KQT-like subfamily member 3 [K04928]
  TRPC6 (132240629): transient receptor potential cation channel subfamily C member 6 [K04969]
  KDR (132218985): vascular endothelial growth factor receptor 2 isoform X1 [K05098; EC 2.7.10.1]
  NTRK3 (132222852): neurotrophic tyrosine kinase, receptor type 3 [K05101; EC 2.7.10.1]
  IL1RAPL2 (132223493): (RefSeq) X-linked interleukin-1 receptor accessory protein-like 2 [K05170]
  IL1RAPL1 (132223691): (RefSeq) interleukin-1 receptor accessory protein-like 1 [K05170]
  CD80 (132230383): T-lymphocyte activation antigen CD80 isoform X1 [K05412]
  CD86 (132230356): T-lymphocyte activation antigen CD86 isoform X1 [K05413]
  BAIAP2 (132219193): brain-specific angiogenesis inhibitor 1-associated protein 2 isoform X1 [K05627]
  MAGI2 (132243107): membrane-associated guanylate kinase, WW and PDZ domain-containing protein 2 isoform X1 [K05629]
  MAGI1 (132215221): membrane-associated guanylate kinase, WW and PDZ domain-containing protein 1 isoform X1 [K05631]
  CDH1 (132217424): cadherin-1 isoform X1 [K05689]
  ACTG1 (132219202): actin, cytoplasmic 2 [K05692]
  ACTB (132236028): actin, cytoplasmic 1 [K05692]
  PTPRF (132231182): receptor-type tyrosine-protein phosphatase F isoform X1 [K05695; EC 3.1.3.48]
  PTPN6 (132227218): tyrosine-protein phosphatase non-receptor type 6 isoform X1 [K05697; EC 3.1.3.48]
  ACTN4 (132216931): alpha-actinin-4 isoform X1 [K05699]
  ACTN1 (132232770): alpha-actinin-1 isoform X1 [K05699]
  VCL (132214806): vinculin isoform X1 [K05700]
  TJP1 (132222816): tight junction protein 1 [K05701]
  AFDN (132236697): afadin isoform X1 [K05702]
  FYN (132236985): tyrosine-protein kinase Fyn isoform X1 [K05703; EC 2.7.10.2]
  SRC (132239597): proto-oncogene tyrosine-protein kinase Src isoform X1 [K05704; EC 2.7.10.2]
  ITGAL (132232747): integrin alpha-L isoform X1 [K05718]
  ITGB1 (132243125): integrin beta-1 isoform X1 [K05719]
  PTK2 (132219787): focal adhesion kinase 1 isoform X1 [K05725; EC 2.7.10.2]
  BCAR1 (132217325): breast cancer anti-estrogen resistance protein 1 isoform X1 [K05726]
  CSK (132212038): C-terminal Src kinase [K05728; EC 2.7.10.4]
  VAV2 (132212530): guanine nucleotide exchange factor VAV2 isoform X1 [K05730]
  VAV3 (132220881): guanine nucleotide exchange factor VAV3 isoform X1 [K05730]
  VAV1 (132235106): proto-oncogene vav [K05730]
  PAK3 (132223870): serine/threonine-protein kinase PAK 3 [K05733; EC 2.7.11.1]
  PAK4 (132216915): serine/threonine-protein kinase PAK 4 [K05734; EC 2.7.11.1]
  PAK6 (132239073): serine/threonine-protein kinase PAK 6 isoform X1 [K05735; EC 2.7.11.1]
  PAK5 (132239362): serine/threonine-protein kinase PAK 5 [K05736; EC 2.7.11.1]
  GIT1 (132218282): G protein-coupled receptor kinase interactor 1 [K05737]
  ARPC5L (132212379): actin related protein 2/3 complex, subunit 5 [K05754]
  ARPC5 (132220941): actin related protein 2/3 complex, subunit 5 [K05754]
  ARPC4 (132215388): actin related protein 2/3 complex, subunit 4 [K05755]
  ARPC3 (132222080): actin related protein 2/3 complex, subunit 3 [K05756]
  ARPC1B (132232301): actin related protein 2/3 complex, subunit 1A/1B [K05757]
  ARPC1A (132232302): actin related protein 2/3 complex, subunit 1A/1B [K05757]
  132242522: actin related protein 2/3 complex, subunit 1A/1B [K05757]
  ARPC2 (132238232): actin related protein 2/3 complex, subunit 2 [K05758]
  PXN (132221903): paxillin isoform X1 [K05760]
  RDX (132240604): radixin [K05762]
  MSN (132224386): moesin [K05763]
  LYN (132220181): tyrosine-protein kinase Lyn isoform X1 [K05854; EC 2.7.10.2]
  LCK (132231371): tyrosine-protein kinase Lck isoform X1 [K05856; EC 2.7.10.2]
  PLCG2 (132217215): 1-phosphatidylinositol 4,5-bisphosphate phosphodiesterase gamma-2 isoform X1 [K05859; EC 3.1.4.11]
  PRKCI (132230097): protein kinase C iota type isoform X1 [K06069; EC 2.7.11.13]
  NECTIN1 (132240460): nectin-1 [K06081]
  LMO7 (132228448): LIM domain only protein 7 isoform X1 [K06084]
  SSX2IP (132230892): afadin- and alpha-actinin-binding protein isoform X1 [K06085]
  SORBS1 (132214168): sorbin and SH3 domain-containing protein 1 isoform X1 [K06086]
  F11R (132221019): junctional adhesion molecule 1 [K06089]
  PARD6A (132217462): partitioning defective 6 homolog alpha [K06093]
  PARD6B (132239243): partitioning defective 6 homolog beta isoform X1 [K06093]
  PARD6G (132239720): partitioning defective 6 homolog gamma [K06093]
  MPDZ (132211908): multiple PDZ domain protein [K06095]
  TJP2 (132211968): tight junction protein 2 [K06098]
  CASK (132224364): calcium/calmodulin-dependent serine protein kinase [K06103; EC 2.7.11.1]
  SPTAN1 (132212444): spectrin alpha, non-erythrocytic (fodrin) [K06114]
  SPTBN1 (132213360): spectrin beta, non-erythrocytic 1/4/5 [K06115]
  SPTBN4 (132216880): spectrin beta, non-erythrocytic 1/4/5 [K06115]
  PDPK1 (132232956): LOW QUALITY PROTEIN: 3-phosphoinositide-dependent protein kinase 1 [K06276; EC 2.7.11.1]
  CD2 (132220423): T-cell surface antigen CD2 [K06449]
  132232699: integrin alpha M [K06461]
  132232700: integrin alpha M [K06461]
  ITGAX (132232698): integrin alpha X [K06462]
  ITGB2 (132229971): integrin beta-2 isoform X1 [K06464]
  CD28 (132238149): T-cell-specific surface glycoprotein CD28 [K06470]
  CD48 (132220357): CD48 antigen [K06479]
  ITGA4 (132238466): integrin alpha-4 [K06483]
  ITGA5 (132227705): integrin alpha-5 [K06484]
  ICAM3 (132235068): intercellular adhesion molecule 3 [K06486]
  ICAM1 (132235070): intercellular adhesion molecule 1 isoform X1 [K06490]
  NCAM2 (132230012): neural cell adhesion molecule [K06491]
  NCAM1 (132240562): neural cell adhesion molecule [K06491]
  ITGB3 (132218548): integrin beta-3 [K06493]
  CD84 (132220285): CD84 antigen [K06511]
  CD96 (132229614): CD96 antigen [K06517]
  ICAM2 (132218577): intercellular adhesion molecule 2 [K06523]
  NECTIN2 (132216751): nectin-2 isoform X1 [K06531]
  SLAMF1 (132220540): signaling lymphocytic activation molecule family member 1 [K06536]
  L1CAM (132225240): L1 cell adhesion molecule [K06550]
  132234658: C-type lectin domain family 4 member L/M [K06563]
  132220979: natural killer cell receptor 2B4 [K06582]
  CD244 (132221372): natural killer cell receptor 2B4 [K06582]
  NECTIN3 (132230431): nectin-3 isoform X1 [K06592]
  NECTIN4 (132220675): nectin-4 isoform X1 [K06593]
  ABL1 (132212489): tyrosine-protein kinase ABL1 isoform X1 [K06619; EC 2.7.10.2]
  NRP1 (132243137): neuropilin 1 [K06724]
  JAM2 (132230009): junctional adhesion molecule 2 [K06735]
  CDH2 (132240059): cadherin 2, type 1, N-cadherin [K06736]
  ROBO1 (132230507): roundabout, axon guidance receptor 1 [K06753]
  ROBO2 (132230509): roundabout, axon guidance receptor 2 [K06754]
  ROBO3 (132221769): roundabout, axon guidance receptor 3 [K06755]
  NRCAM (132243156): neuronal cell adhesion molecule [K06756]
  NFASC (132221107): neurofascin [K06757]
  CNTN1 (132227463): contactin 1 [K06759]
  DCC (132239098): deleted in colorectal carcinoma [K06765]
  MPZ (132220299): myelin protein zero [K06770]
  MAG (132216368): myelin associated glycoprotein [K06771]
  PTPRD (132211915): receptor-type tyrosine-protein phosphatase delta [K06777; EC 3.1.3.48]
  132223545: receptor-type tyrosine-protein phosphatase S [K06778; EC 3.1.3.48]
  PTPRS (132235151): receptor-type tyrosine-protein phosphatase S [K06778; EC 3.1.3.48]
  CADM3 (132220994): cell adhesion molecule 3 [K06780]
  CADM1 (132240530): cell adhesion molecule 1 [K06781]
  CADM2 (132230503): cell adhesion molecule 2 [K06782]
  CADM4 (132216782): cell adhesion molecule 4 [K06783]
  ROBO4 (132221629): roundabout, axon guidance receptor 4 [K06784]
  JAM3 (132221696): junctional adhesion molecule 3 [K06785]
  IGSF5 (132229890): junctional adhesion molecule 4 [K06786]
  ESAM (132221658): endothelial cell adhesion molecule [K06787]
  CXADR (132230019): coxsackievirus and adenovirus receptor [K06788]
  CLMP (132222030): adipocyte-specific adhesion molecule [K06789]
  PLXNA2 (132220546): plexin A [K06820]
  PLXNA3 (132225167): plexin A [K06820]
  PLXNA1 (132239826): plexin A [K06820]
  PLXNA4 (132242770): plexin A [K06820]
  SLIT1 (132214188): slit 1 [K06838]
  SLIT2 (132220840): slit 2 [K06839]
  NTN1 (132218020): netrin 1 [K06843]
  FOXO1 (132228314): forkhead box protein O1 [K07201]
  PTPN11 (132221796): tyrosine-protein phosphatase non-receptor type 11 isoform X1 [K07293; EC 3.1.3.48]
  LCP2 (132235951): lymphocyte cytosolic protein 2 isoform X1 [K07361]
  NCK1 (132215529): cytoplasmic protein NCK1 isoform X1 [K07365]
  TUBAL3 (132215246): (RefSeq) tubulin alpha chain-like 3 isoform X1 [K07374]
  132221234: tubulin alpha-1B chain-like [K07374]
  132221939: tubulin alpha-3 chain isoform X1 [K07374]
  132222152: tubulin alpha-3 chain [K07374]
  TUBA1B (132227542): (RefSeq) tubulin alpha-1B chain [K07374]
  132227545: tubulin alpha-1A chain [K07374]
  132227546: tubulin alpha-1C chain [K07374]
  PEX26 (132228220): tubulin alpha-8 chain isoform X1 [K07374]
  TUBA4A (132238258): (RefSeq) tubulin alpha-4A chain [K07374]
  132238261: tubulin alpha-1D chain [K07374]
  132242946: tubulin alpha-1C chain-like [K07374]
  TUBB4B (132212600): tubulin beta [K07375]
  TUBB3 (132216290): tubulin beta [K07375]
  132230668: tubulin beta [K07375]
  132230669: tubulin beta [K07375]
  TUBB4A (132235116): tubulin beta [K07375]
  TUBB (132237534): tubulin beta [K07375]
  TUBB1 (132239189): tubulin beta [K07375]
  TUBB6 (132239800): tubulin beta [K07375]
  NLGN2 (132218079): neuroligin [K07378]
  NLGN4X (132223997): neuroligin [K07378]
  NLGN3 (132224399): neuroligin [K07378]
  NLGN1 (132230119): neuroligin [K07378]
  CNTNAP1 (132218669): contactin associated protein 1 [K07379]
  CNTNAP2 (132242872): contactin associated protein-like 2 [K07380]
  UNC5B (132214860): netrin receptor unc-5 [K07521]
  UNC5C (132216049): netrin receptor unc-5 [K07521]
  UNC5D (132228654): netrin receptor unc-5 [K07521]
  UNC5A (132235584): netrin receptor unc-5 [K07521]
  LRRC4C (132241250): netrin-G1 ligand [K07523]
  132225178: Ras-related protein Rap-1B [K07836]
  RAP1B (132227892): ras-related protein Rap-1b isoform X1 [K07836]
  ARF6 (132235101): ADP-ribosylation factor 6 [K07941]
  SH2D1A (132224172): SH2 domain-containing protein 1A [K07990]
  EZR (132236742): ezrin [K08007]
  RAPGEF2 (132235421): rap guanine nucleotide exchange factor 2 isoform X1 [K08018]
  RAPGEF6 (132235614): rap guanine nucleotide exchange factor 6 isoform X1 [K08020]
  PTPRZ1 (132242695): receptor-type tyrosine-protein phosphatase zeta [K08114; EC 3.1.3.48]
  TRIO (132233681): triple functional domain protein [K08810; EC 2.7.11.1]
  ANK2 (132234548): ankyrin-2 [K09255]
  ANK3 (132214939): ankyrin-3 [K09259]
  MYH14 (132216177): myosin heavy chain 9/10/11/14 [K10352]
  MYH10 (132218025): myosin heavy chain 9/10/11/14 [K10352]
  MYH9 (132227024): myosin heavy chain 9/10/11/14 [K10352]
  MYH11 (132233118): myosin heavy chain 9/10/11/14 [K10352]
  DYNLL2 (132218417): dynein light chain 2, cytoplasmic [K10418]
  DYNLL1 (132221609): dynein light chain 1, cytoplasmic [K10418]
  132223667: dynein light chain 1, cytoplasmic-like [K10418]
  MYL6B (132227749): myosin light chain 6 [K12751]
  MYL6 (132227750): myosin light chain 6 [K12751]
  MYL9 (132239578): myosin regulatory light polypeptide 9 [K12755]
  132239766: myosin regulatory light chain 12 [K12757]
  132239767: myosin regulatory light chain 12 [K12757]
  132232615: CD2-associated protein [K13738]
  CD2AP (132237254): CD2-associated protein [K13738]
  RIMS1 (132237160): regulating synaptic membrane exocytosis protein 1 [K15291]
  ERC1 (132228086): ELKS/Rab6-interacting/CAST family member 1 isoform X1 [K16072]
  TIGIT (132230400): T-cell immunoreceptor with Ig and ITIM domains [K16350]
  LRRC4B (132216606): netrin-G3 ligand [K16360]
  CRTAM (132222195): cytotoxic and regulatory T-cell molecule [K16361]
  GLDN (132237201): gliomedin [K16364]
  IQGAP1 (132222859): ras GTPase-activating-like protein IQGAP1 [K16848]
  SLAMF6 (132220380): SLAM family member 6 [K16852]
  ACTR2 (132213286): actin-related protein 2 [K17260]
  MBP (132239702): (RefSeq) myelin basic protein isoform X1 [K17269]
  PRKCQ (132215459): protein kinase C theta type isoform X1 [K18052; EC 2.7.11.13]
  NPHS2 (132220352): podocin [K18268]
  ACTR3 (132238695): actin-related protein 3 [K18584]
  ACTR3B (132242591): actin-related protein 3 [K18584]
  PMP22 (132217984): peripheral myelin protein 22 [K19289]
  PRKCB (132232673): protein kinase C beta type isoform X1 [K19662; EC 2.7.11.13]
  PRKCG (132216549): protein kinase C gamma type [K19663; EC 2.7.11.13]
  NCK2 (132212995): cytoplasmic protein NCK2 isoform X1 [K19862]
  MTSS2 (132217373): metastasis suppressor protein 1 [K20128]
  MTSS1 (132219958): metastasis suppressor protein 1 [K20128]
  DOK2 (132234745): docking protein 2 [K20234]
  GRIP2 (132215460): glutamate receptor-interacting protein [K20251]
  GRIP1 (132227884): glutamate receptor-interacting protein [K20251]
  CASKIN2 (132219095): CASK-interacting protein [K21952]
  CASKIN1 (132232936): CASK-interacting protein [K21952]
  WASL (132242711): actin nucleation-promoting factor WASL [K23612]
  SPTBN2 (132241353): spectrin beta, non-erythrocytic 2 [K23932]
  EPB41L2 (132236881): band 4.1-like protein 1/2/3 [K23961]
  EPB41L1 (132239570): band 4.1-like protein 1/2/3 [K23961]
  EPB41L3 (132239763): band 4.1-like protein 1/2/3 [K23961]
  MPP3 (132218711): MAGUK p55 subfamily member 3 [K24049]
  NPHS1 (132216364): nephrin [K24496]
  132219893: myelin P2 protein [K24977]
  SLITRK1 (132228470): SLIT and NTRK-like protein 1 [K25832]
  SLITRK2 (132223809): SLIT and NTRK-like protein 2 [K25833]
  SLITRK3 (132230077): SLIT and NTRK-like protein 3 [K25834]
  SLITRK5 (132228472): SLIT and NTRK-like protein 5 [K25836]
  SLITRK6 (132228471): SLIT and NTRK-like protein 6 [K25837]
  PPFIA3 (132216609): liprin-alpha [K26226]
  PPFIA4 (132222598): liprin-alpha [K26226]
  PPFIA2 (132227977): liprin-alpha [K26226]
  PPFIA1 (132241294): liprin-alpha [K26226]
  JAML (132240490): junctional adhesion molecule-like [K28137]
  PALS2 (132243039): MAGUK p55 subfamily member 6 [K28619]

Name of this pathway: IgSF CAM signaling - Myotis daubentonii (Daubenton's bat)
KEGG pathway mdt04517
